L-arginine degradation via AST pathway in Aurantiacibacter xanthus

Class: Amino-acid degradation. Proteins placed by automatic annotation (unreviewed entries).

Sub-pathway: L-glutamate and succinate from L-arginine
Step 2 of 5: N-succinylarginine dihydrolase (EC 3.5.3.23). Genes: astB (D2V17_04345, A0A3A1PCM9)
  N(2)-succinyl-L-arginine + 2 H2O + 2 H(+) = N(2)-succinyl-L-ornithine + 2 NH4(+) + CO2 [RHEA:19533]
